# Tetracycline biosynthesis - Streptomyces coeruleorubidus
KEGG pathway scoe00253
Organism: Streptomyces coeruleorubidus (Prokaryotes > Bacteria > Actinomycetota > Streptomyces)
Derived from the reference map by orthology, which does not show that the pathway is active here.
Class: Metabolism > Metabolism of terpenoids and polyketides

[Reactions]
Malonyl-CoA + Malonamoyl-[acyl-carrier protein] => 18-Carbamoyl-3,5,7,9,11,13,15,17-octaoxooctadecanoyl-[acp]. Malonamoyl-[acyl-carrier protein] + 8 Malonyl-CoA <=> 18-Carbamoyl-3,5,7,9,11,13,15,17-octaoxooctadecanoyl-[acp] + 8 CO2 + 8 CoA (R11516, EC 2.3.1.260). Catalysed by minimal PKS ketosynthase (KS/KS alpha): CP976_32915; minimal PKS chain-length factor (CLF/KS beta): CP976_32910; minimal PKS acyl carrier protein: CP976_32955.
18-Carbamoyl-3,5,7,9,11,13,15,17-octaoxooctadecanoyl-[acp] => C-9 Reduced nonaketamide. 18-Carbamoyl-3,5,7,9,11,13,15,17-octaoxooctadecanoyl-[acp] + NADPH + H+ <=> C-9 Reduced nonaketamide + NADP+ (R06642, EC 1.1.1.-). Catalysed by ketoreductase: CP976_32925.
Nonaketamide monocyclic intermediate <=> Nonaketamide tricyclic intermediate (R09188). Catalysed by cyclase: CP976_33000.

[Modules complete in this genome]
Type II polyketide backbone biosynthesis, acyl-CoA + malonyl-CoA => polyketide (M00778)
